ELOVL4: predicted functional interactions
Reactome functional interaction network. Organism: Homo sapiens.

ELOVL4 has a predicted functional interaction (classifier score) with TECR (0.91).